1977869.3 (emmamglass/ProbioticsAndWomensHealth): Monoterpenoid biosynthesis
Organism: Vagococcus vulneris
3 reactions and 1 gene.
The model file names no subsystems; reactions are grouped by the subsystem or pathway that their identifiers have in BiGG, VMH, KEGG or MetaCyc, so a group may be only a fragment of its pathway.

1. (-)-Limonene,NADPH:oxygen oxidoreductase (6-hydroxylating), EC 1.14.13.48
   Limonene + NADPH + O2 + H+ -> (-)-trans-Carveol + H2O + NADP  (cytosol)
   Genes: ag:AAC25032

2. Carveol Dehydrogenase, EC 1.1.1.243
   NADP + (-)-trans-Carveol <-> Carvol + NADPH + H+  (cytosol)
   Genes: ag:AAC25032

3. (-)-Limonene,NADPH:oxygen oxidoreductase (7-hydroxylating), EC 1.14.13.49
   NADPH + O2 + H+ + Limonene -> Perillyl alcohol + H2O + NADP  (cytosol)
   Genes: ag:AAC25032